Fe-Mo cofactor biosynthesis in Candidatus Contendobacter odensis Run_B_J11

Class: Cofactor biosynthesis. Proteins placed by automatic annotation (unreviewed entries).

Other members. Genes: nifB (BN874_1140014, A0A7U7J2K8), nifN (BN874_360028, A0A7U7J4Y3), nifE (BN874_360029, A0A7U7J5A1)
